EMBL GEMs Desulfosporosinus lacus DSM 15449: Carbohydrates and related molecules
Organism: Desulfosporosinus lacus DSM 15449
6 reactions and 6 genes.
The model file names no subsystems; reactions are grouped by the subsystem or pathway that their identifiers have in BiGG, VMH, KEGG or MetaCyc, so a group may be only a fragment of its pathway.

- L-Arabinose + H+ + NADPH ⇌ NADP+ + L Arabinitol in the cytosol. Arabinose reductase (EC 1.1.1.2, 1.1.1.21), encoded by WP_073032471.1.
- 2 Glyoxylate + H+ → CO2 + 2 Hydroxy 3 oxopropanoate in the cytosol. Glyoxalate carboligase (EC 4.1.1.47), no gene assigned.
- (R)-Glycerate + NAD+ ⇌ H+ + NADH + 2 Hydroxy 3 oxopropanoate in the cytosol. 2 hydroxy 3 oxopropionate reductase  NAD (EC 1.1.1, 1.1.1.60), encoded by WP_073031588.1.
- 2-Methylcitrate ⇌ Methylisocitrate in the cytosol. Methyl cis aconitase, no gene assigned.
- 2 H2O + Dextrin → 2 D-Glucose in the cytosol. Maltodextrin glucosidase  dextrin, encoded by WP_073033032.1.
- FADH2 [cytosol] + 2 H+ [extracellular space] + Menaquinone 7 [cytosol] → FAD [cytosol] + 2 H+ [cytosol] + Menaquinol 7 [cytosol]. Succinate dehydrogenase, encoded by WP_073031500.1 and WP_073031503.1 and WP_073031505.1.

Genes: WP_073032471.1, WP_073031588.1, WP_073033032.1, WP_073031500.1, WP_073031503.1, WP_073031505.1